# Mycolic acid biosynthesis - Pseudomonas trivialis
KEGG pathway ptv00074
Organism: Pseudomonas trivialis (Prokaryotes > Bacteria > other Gammaproteobacteria > Pseudomonas)
Projected from a reference pathway through KEGG orthologs, so not all of it need apply to this organism.
Class: Metabolism > Lipid metabolism

Mycolic acids are alpha-alkyl, beta-hydroxy long-chain fatty acids, which are essential components of the cell walls of mycobacteria and related bacteria such as Nocardia and Rhodococcus. The structures of mycolic acids are composed of a meromycolic chain and an alpha-branch. Functional groups and carbon chain lengths vary depending on the genus, species and strain levels of bacteria. Corynebacteria also synthesize mycolic acids, called corynomycolic acids, which are shorter and less modified than mycobacterial mycolic acids. In mycobacteria, the biosynthetic pathway starts with de novo synthesis and elongation of fatty acids by FAS I and FAS II, respectively. FAS II products undergo further elongation, desaturation and modification to produce meromycolic acids, while carboxylation of very-long-chain acyl-CoA further elongated by FAS I yields carboxyacyl-CoA (alpha-branch). Mycolic beta-ketoester formed by condensation of the activated meromycolic chain and the carboxylated acyl chain, upon reduction, leads to the mature mycolate, TMM (trehalose monomycolate). Mycolyltransferase (Ag85) then catalyzes the transfer of a mycolate from TMM to the cell wall arabinogalactan and to other TMMs to form mAGP and TDM (trehalose dimycolate), respectively.

## Reactions
Malonyl-CoA + Acyl-carrier protein => Malonyl-[acyl-carrier protein]. Malonyl-CoA + Acyl-carrier protein <=> CoA + Malonyl-[acyl-carrier protein] (R01626, EC 2.3.1.39). Catalysed by [acyl-carrier-protein] S-malonyltransferase: AA957_21325.
Apo-[acyl-carrier protein] => Acyl-carrier protein. CoA + Apo-[acyl-carrier protein] <=> Adenosine 3',5'-bisphosphate + Acyl-carrier protein (R01625, EC 2.7.8.7). Catalysed by enterobactin synthetase component D / holo-[acyl-carrier protein] synthase: AA957_21245.

## Compounds on the reference map, across all species
Acetyl-CoA; D-Glucose; Malonyl-CoA; Acyl-carrier protein; alpha,alpha-Trehalose; Malonyl-[acyl-carrier protein]; Long-chain acyl-CoA; Apo-[acyl-carrier protein]; Long-chain acyl-[acyl-carrier protein]; Very-long-chain acyl-CoA; Glucose monomycolate; Very-long-chain alpha-carboxyacyl-CoA; Long-chain 3-oxoacyl-[acyl-carrier protein]; Long-chain (3R)-3-hydroxyacyl-[acyl-carrier protein]; Long-chain trans-2-enoyl-[acyl-carrier protein]; Very-long-chain acyl-[acyl-carrier protein]; Very-long-chain 3-oxoacyl-[acyl-carrier protein]; Very-long-chain (3R)-3-hydroxyacyl-[acyl-carrier protein]; Very-long-chain trans-2-enoyl-[acyl-carrier protein]; Ultra-long-chain mono-unsaturated acyl-[acyl-carrier protein]; Ultra-long-chain mono-unsaturated 3-oxo-fatty acyl-[acyl-carrier protein]; Ultra-long-chain mono-unsaturated (3R)-3-hydroxyacyl-[acyl-carrier protein]; Ultra-long-chain mono-unsaturated trans-2-enoyl-[acyl-carrier protein]; Ultra-long-chain di-unsaturated acyl-[acyl-carrier protein]; Ultra-long-chain di-unsaturated 3-oxo-fatty acyl-[acyl-carrier protein]; Ultra-long-chain di-unsaturated (3R)-3-hydroxyacyl-[acyl-carrier protein]; Ultra-long-chain di-unsaturated trans-2-enoyl-[acyl-carrier protein]; Meromycolic acid; Meromycoloyl-[acp Pks13]; Trehalose mycolic-beta-ketoester; Trehalose monomycolate; Trehalose dimycolate; Mycolic acid; mAGP

## Related pathways
Fatty acid biosynthesis; Starch and sucrose metabolism
